One subsystem of EMBL GEMs Desulfonispora thiosulfatigenes DSM 11270, a genome-scale metabolic model of Desulfonispora thiosulfatigenes DSM 11270: 8 reactions and 10 genes.
The model file names no subsystems; reactions are grouped by the subsystem or pathway that their identifiers have in BiGG, VMH, KEGG or MetaCyc, so a group may be only a fragment of its pathway.

1. Formate-tetrahydrofolate ligase, EC 6.3.4.3
   ATP + Formate + 5,6,7,8-Tetrahydrofolate → 10-Formyltetrahydrofolate + ADP + Phosphate  (cytosol)
   Genes: WP_084054362.1

2. Methenyltetrahydrofolate cyclohydrolase, EC 3.5.4.9
   H2O + 5,10-Methenyltetrahydrofolate ⇌ 10-Formyltetrahydrofolate + H+  (cytosol)
   Genes: WP_084052252.1

3. Glycolaldehyde dehydrogenase, EC 1.2.1.21
   Glycolaldehyde + H2O + Nicotinamide adenine dinucleotide → Glycolate + 2 H+ + Nicotinamide adenine dinucleotide - reduced  (cytosol)

4. Glycine Cleavage System, EC 2.1.2.10
   Glycine + Nicotinamide adenine dinucleotide + 5,6,7,8-Tetrahydrofolate → CO2 + 5,10-Methylenetetrahydrofolate + Nicotinamide adenine dinucleotide - reduced + Ammonium  (cytosol)
   Genes: WP_084052140.1 and WP_084052141.1 and WP_084052142.1 and WP_084052143.1 and WP_084052144.1

5. Methylenetetrahydrofolate dehydrogenase (NADP), EC 1.5.1.5
   5,10-Methylenetetrahydrofolate + Nicotinamide adenine dinucleotide phosphate ⇌ 5,10-Methenyltetrahydrofolate + Nicotinamide adenine dinucleotide phosphate - reduced  (cytosol)
   Genes: WP_084052252.1

6. 5 10 methylenetetrahydrofolatereductase  NADPH, EC 1.5.1.20
   2 H+ + 5,10-Methylenetetrahydrofolate + Nicotinamide adenine dinucleotide phosphate - reduced → 5-Methyltetrahydrofolate + Nicotinamide adenine dinucleotide phosphate  (cytosol)
   Genes: WP_084052579.1

7. 2-amino-4-hydroxy-6-hydroxymethyldihydropteridine diphosphokinase
   ATP + 2 Amino 4 hydroxy 6 hydroxymethyl 7 8 dihydropteridine → AMP + H+ + 2 Amino 4 hydroxy 6 hydroxymethyl 7 8 dihydropteridine diphosphate  (cytosol)
   Genes: WP_084053364.1

8. Dihydropteroate synthase, EC 2.5.1.15
   4-Aminobenzoate + 2 Amino 4 hydroxy 6 hydroxymethyl 7 8 dihydropteridine diphosphate → Dihydropteroate + Diphosphate  (cytosol)
   Genes: WP_084053362.1

Genes: WP_084053362.1, WP_084054362.1, WP_084052140.1, WP_084052141.1, WP_084052142.1, WP_084052143.1, WP_084052144.1, WP_084053364.1, WP_084052252.1, WP_084052579.1

Subsystem: Folate Metabolism